A KEGG organism pathway
Organism: Crotalus tigris (Tiger rattlesnake) (Eukaryotes > Animals > Reptiles > Squamata)
The steps and any description are KEGG's general ones. This genome's genes are matched to them by orthology.

[Reaction sequence 1 (genes listed for only part of it)]
(1) Heparan sulfate <=> (GlcA)2 (GlcN)1 (GlcNAc)1 (LIdoA)1 (S)4. Heparan sulfate + H2O <=> Heparan sulfate + G13034 (R07811, EC 3.2.1.166, 3.2.1.-). Catalysed by heparanase: HPSE (120311401); heparanase 2: HPSE2 (120317391).
(2) (GlcA)2 (GlcN)1 (GlcNAc)1 (LIdoA)1 (S)4 => (GlcA)2 (GlcN)1 (GlcNAc)1 (LIdoA)1 (S)3. G13034 + H2O <=> G13035 + Sulfate (R07812, EC 3.1.6.13). Catalysed by iduronate 2-sulfatase: IDS (120313141).
(3) (GlcA)2 (GlcN)1 (GlcNAc)1 (LIdoA)1 (S)3 => (GlcA)2 (GlcN)1 (GlcNAc)1 (S)3. G13035 + H2O <=> G13036 + L-Iduronic acid (R07813, EC 3.2.1.76). Catalysed by L-iduronidase: IDUA (120315398).
(4) (GlcA)2 (GlcN)1 (GlcNAc)1 (S)3 => (GlcA)2 (GlcN)1 (GlcNAc)1 (S)2. G13036 + H2O <=> G13037 + Sulfate (R07814, EC 3.10.1.1). Catalysed by N-sulfoglucosamine sulfohydrolase: SGSH (120309105).
(5) (GlcA)2 (GlcN)1 (GlcNAc)1 (S)2 => (GlcA)2 (GlcNAc)2 (S)2. Acetyl-CoA + G13037 <=> CoA + G13038 (R07815, EC 2.3.1.78). Catalysed by heparan-alpha-glucosaminide N-acetyltransferase: HGSNAT (120302787).
(6) (GlcA)2 (GlcNAc)2 (S)2 => (GlcA)2 (GlcNAc)1 (S)2. G13038 + H2O <=> G13039 + N-Acetyl-D-glucosamine (R07816, EC 3.2.1.50). Catalysed by alpha-N-acetylglucosaminidase: NAGLU (120303562).
(7) (GlcA)2 (GlcNAc)1 (S)2 => (GlcA)2 (GlcNAc)1 (S)1. Reaction R07817. No gene is listed for this step.
(8) (GlcA)2 (GlcNAc)1 (S)1 => (GlcA)1 (GlcNAc)1 (S)1. G13040 + H2O <=> G09660 + D-Glucuronate (R07818, EC 3.2.1.31). Catalysed by beta-glucuronidase: GUSB (120309256).
(9) (GlcA)1 (GlcNAc)1 (S)1 => (GlcA)1 (GlcNAc)1. G09660 + H2O <=> G02632 + Sulfate (R07819, EC 3.1.6.14). Catalysed by N-acetylglucosamine-6-sulfatase: GNS (120307409), 120318805, 120319767.

[Reaction sequence 2 (genes listed for only part of it)]
(1) Keratan sulfate => (Gal)2 (GlcNAc)2 (S)3. Reaction R07805. No gene is listed for this step.
(2) (Gal)2 (GlcNAc)2 (S)3 => (Gal)2 (GlcNAc)2 (S)2. G01945 + H2O <=> G01977 + Sulfate (R07806, EC 3.1.6.4). Catalysed by N-acetylgalactosamine-6-sulfatase: GALNS (120302469).
(3) (Gal)2 (GlcNAc)2 (S)2 => (Gal)1 (GlcNAc)2 (S)2. G01977 + H2O <=> G13073 + D-Galactose (R07807, EC 3.2.1.23). Catalysed by beta-galactosidase: GLB1 (120305295).
(4) (Gal)1 (GlcNAc)2 (S)2 => (Gal)1 (GlcNAc)2 (S)1. G13073 + H2O <=> G13074 + Sulfate (R07808, EC 3.1.6.14). Catalysed by N-acetylglucosamine-6-sulfatase: GNS, 120318805, 120319767.
(5) (Gal)1 (GlcNAc)2 (S)1 => (Gal)1 (GlcNAc)1 (S)1. G13074 + H2O <=> G01391 + N-Acetyl-D-glucosamine (R07809, EC 3.2.1.52). Catalysed by hexosaminidase: 120304722, HEXA (120306352), HEXB (120317413).
  Alternative to steps 4-5: (Gal)1 (GlcNAc)2 (S)2 => (Gal)1 (GlcNAc)1 (S)1. G13073 + H2O <=> G01391 + N-Acetyl-D-glucosamine 6-sulfate (R07810, EC 3.2.1.52). Catalysed by hexosaminidase: 120304722, HEXA, HEXB.

[Reaction sequence 3 (genes listed for only part of it)]
(1) Dermatan sulfate => (GalNAc)2 (GlcA)1 (LIdoA)1 (S)3. Reaction R07820. No gene is listed for this step.
(2) (GalNAc)2 (GlcA)1 (LIdoA)1 (S)3 => (GalNAc)2 (GlcA)1 (LIdoA)1 (S)2. G13041 + H2O <=> G13042 + Sulfate (R07821, EC 3.1.6.13). Catalysed by iduronate 2-sulfatase: IDS.
(3) (GalNAc)2 (GlcA)1 (LIdoA)1 (S)2 => (GalNAc)2 (GlcA)1 (S)2. G13042 + H2O <=> G12336 + L-Iduronic acid (R07822, EC 3.2.1.76). Catalysed by L-iduronidase: IDUA.
(4) (GalNAc)2 (GlcA)1 (S)2 => (GalNAc)2 (GlcA)1 (S)1. G12336 + H2O <=> G13043 + Sulfate (R07823, EC 3.1.6.12). Catalysed by arylsulfatase B: ARSB (120312298).
(5) (GalNAc)2 (GlcA)1 (S)1 => DWA-2. G13043 + H2O <=> DWA-2 + N-Acetylgalactosamine (R07824, EC 3.2.1.35). Catalysed by hyaluronoglucosaminidase: 120301265, 120301267, 120301278, 120307642, HYAL2 (120315022), HYAL3 (120315026), HYAL1 (120315030).

[Further reactions]
  (GalNAc)2 (GlcA)1 (S)2 => DWA-2. G12336 + H2O <=> DWA-2 + N-Acetylgalactosamine 4-sulfate (R07825, EC 3.2.1.35). Catalysed by hyaluronoglucosaminidase: 120301265, 120301267, 120301278, 120307642, HYAL2, HYAL3, HYAL1.
  Hyaluronic acid => (GlcA)2 (GlcNAc)2. Hyaluronic acid + H2O <=> Hyaluronic acid + G00526 (R10905, EC 3.2.1.35). Catalysed by hyaluronoglucosaminidase: 120301265, 120301267, 120301278, 120307642, HYAL2, HYAL3, HYAL1.
  (GlcA)2 (GlcNAc)2 => (GlcA)1 (GlcNAc)2. G00526 + H2O <=> G00711 + D-Glucuronate (R10830, EC 3.2.1.31). Catalysed by beta-glucuronidase: GUSB.

The pathway described above: Glycosaminoglycan degradation - Crotalus tigris (Tiger rattlesnake)
KEGG pathway ctig00531
Class: Metabolism > Glycan biosynthesis and metabolism

[Modules complete in this genome]
  Dermatan sulfate degradation (M00076)
  Chondroitin sulfate degradation (M00077)
  Heparan sulfate degradation (M00078)
  Keratan sulfate degradation (M00079)
